Vitamin B6 metabolism in unclassified Lachnospiraceae (metagenomic species pangenome msp_0688)
Subsystem of Gut microbiome atlas model msp_0688, a genome-scale metabolic model of unclassified Lachnospiraceae (metagenomic species pangenome msp_0688). It holds 6 reactions.
The model file names no subsystems; reactions are grouped by the subsystem or pathway that their identifiers have in BiGG, VMH, KEGG or MetaCyc, so a group may be only a fragment of its pathway.

1. ATP:pyridoxal 5'-phosphotransferase (rxn00124), EC 2.7.1.35
   ATP + Pyridoxal -> ADP + Pyridoxal phosphate  (cytosol)

2. Pyridoxine:NADP+ 4-oxidoreductase (rxn01249), EC 1.1.1.65
   NADPH + H+ + Pyridoxal -> NADP + Pyridoxol  (cytosol)

3. ATP:pyridoxal 5'-phosphotransferase (rxn01396), EC 2.7.1.35
   ATP + Pyridoxol -> ADP + Pyridoxine phosphate  (cytosol)

4. ATP:pyridoxal 5'-phosphotransferase (rxn01807), EC 2.7.1.35
   ATP + PM -> ADP + Pyridoxamine phosphate  (cytosol)

5. O-Phospho-4-hydroxy-L-threonine:2-oxoglutarate aminotransferase (rxn03445), EC 2.6.1.52
   2-Oxoglutarate + 4-(Phosphonooxy)-threonine <-> L-Glutamate + 2-Oxo-3-hydroxy-4-phosphobutanoate  (cytosol)

6. O-Phospho-4-hydroxy-L-threonine phospho-lyase (adding water) (rxn03446), EC 4.2.3.1
   H2O + 4-(Phosphonooxy)-threonine -> Phosphate + H+ + 4-Hydroxy-L-threonine  (cytosol)